A KEGG organism pathway
Organism: Empedobacter brevis (Prokaryotes > Bacteria > Bacteroidota > Empedobacter)
Projected from a reference pathway through KEGG orthologs, so not all of it need apply to this organism.

[Reactions]
Tetracycline => 11a-Hydroxytetracycline. Tetracycline + NADPH + H+ + Oxygen <=> 11a-Hydroxytetracycline + NADP+ + H2O (R11449, EC 1.14.13.231). Catalysed by tetracycline 11a-monooxygenase, tetracycline resistance protein: tet(X) (F0358_17090).
Oxytetracycline => 11a-Hydroxyoxytetracycline. Oxytetracycline + NADPH + H+ + Oxygen <=> 11a-Hydroxyoxytetracycline + NADP+ + H2O (R11525, EC 1.14.13.231). Catalysed by tetracycline 11a-monooxygenase, tetracycline resistance protein: tet(X).
Chlortetracycline => 11a-Hydroxy-7-chlortetracycline. Chlortetracycline + NADPH + H+ + Oxygen <=> 11a-Hydroxy-7-chlortetracycline + NADP+ + H2O (R11526, EC 1.14.13.231). Catalysed by tetracycline 11a-monooxygenase, tetracycline resistance protein: tet(X).

This pathway is Tetracycline biosynthesis - Empedobacter brevis.
KEGG pathway ebv00253
Class: Metabolism > Metabolism of terpenoids and polyketides
